Organism: Malus domestica
Source: MapMan bin assignment (PLAZA 5.0)

DCL1-HYL1 biogenesis complex (8):
MD11G1180900 MD07G1161600 MD01G1091600 MD14G1219700 MD06G1209200 MD01G1091500 MD15G1387000 MD00G1031700

Association factor (3):
MD03G1208700 MD06G1125500 MD11G1223400

Recruitment factor (4):
MD00G1145600, MD04G1065300, MD12G1100700, MD14G1094900

HYL1-interacting scaffold factor (2):
MD17G1176700, MD09G1196000

Nuclear export factor (2):
MD04G1216400 MD12G1232900

Nuclease (2):
MD02G1178000, MD15G1287900

Recruiting factor (5):
MD13G1201400, MD06G1237100, MD16G1201200, MD06G1237000, MD14G1243900

AGO1-regulatory protein (3):
MD15G1280000, MD05G1075200, MD02G1167800

Uridylation and cytidylation (2):
MD01G1139300, MD02G1198200

MapMan bin: RNA processing > mRNA silencing > miRNA pathway
Identifier: 16.9.2
Parent bin: RNA processing > mRNA silencing
Child terms with annotated genes: RNA processing > mRNA silencing > miRNA pathway > DCL1-HYL1 miRNA biogenesis complex (8); RNA processing > mRNA silencing > miRNA pathway > pri-miRNA-DCL1 association factor (DAWDLE) (3); RNA processing > mRNA silencing > miRNA pathway > pri-miRNA recruitment factor (STV1) (4); RNA processing > mRNA silencing > miRNA pathway > HYL1-interacting scaffold factor (CARP9) (2); RNA processing > mRNA silencing > miRNA pathway > miRNA nuclear export factor (HASTY) (2); RNA processing > mRNA silencing > miRNA pathway > miRNA nuclease (SDN1) (2); RNA processing > mRNA silencing > miRNA pathway > miRNA recruiting factor (AGO1/AGO10) (5); RNA processing > mRNA silencing > miRNA pathway > AGO1-regulatory protein (SQN) (3); RNA processing > mRNA silencing > miRNA pathway > miRNA uridylation and cytidylation (2)
